A KEGG organism pathway
Organism: Rhodoferax antarcticus (Prokaryotes > Bacteria > Betaproteobacteria > Rhodoferax)
Projected from a reference pathway through KEGG orthologs, so not all of it need apply to this organism.
Only part of this genome's gene assignments is listed here.

[Reactions]
- Succinate + Quinone => Fumarate + Hydroquinone. Quinone + Succinate <=> Hydroquinone + Fumarate (R02164, EC 1.3.5.1). Catalysed by succinate dehydrogenase flavoprotein subunit: RA876_05255; succinate dehydrogenase iron-sulfur subunit: sdhB (RA876_05250); succinate dehydrogenase cytochrome b subunit: RA876_05265; succinate dehydrogenase membrane anchor subunit: RA876_05260; succinate dehydrogenase flavoprotein subunit: RA876_10965; succinate dehydrogenase iron-sulfur subunit: RA876_10970; succinate dehydrogenase subunit C: RA876_10975; succinate dehydrogenase subunit D: RA876_10980.
- Ubiquinone + NADH + H+ => Ubiquinol + NAD+. Ubiquinone + NADH + H+ + 4 H+ <=> Ubiquinol + NAD+ + 4 H+ (R11945, EC 7.1.1.2). Catalysed by NADH-quinone oxidoreductase subunit D: RA876_05915.

[Other genes on the map]
- RA876_15010: ubiquinol-cytochrome c reductase iron-sulfur subunit [K00411; EC 7.1.1.8]
- RA876_15000: cytochrome c1 [K00413]
- RA876_01230: polyphosphate kinase 1 [K00937; EC 2.7.4.1]
- RA876_07555: F0F1 ATP synthase subunit epsilon [K02114]
- RA876_09575: hypothetical protein [K08738]
- RA876_05755: polyphosphate kinase 2 [K22468; EC 2.7.4.34]

This pathway is Oxidative phosphorylation - Rhodoferax antarcticus.
KEGG pathway rac00190
Class: Metabolism > Energy metabolism

[Modules complete in this genome]
- Fumarate reductase, prokaryotes (M00150)
- NADH:quinone oxidoreductase, prokaryotes (M00144)
- Succinate dehydrogenase, prokaryotes (M00149)
- Cytochrome bc1 complex respiratory unit (M00151)
- F-type ATPase, prokaryotes and chloroplasts (M00157)
